Path2Models BMID000000140925: Lysine biosynthesis
Organism: Desulfatibacillum alkenivorans (strain AK-01)
17 reactions and 31 genes.
The model assigns no subsystems; reactions are grouped by the KEGG pathway of their KEGG reaction, so a group may be only a fragment of its pathway. Arrows are two-way because the pipeline did not curate directions.

1. ATP:L-aspartate 4-phosphotransferase, EC 2.7.2.4
   ATP + L-aspartate(1-) <=> 4-phosphonato-L-aspartic acid(2-) + ADP  (intracellular)
   Genes: Dalk_1171 or Dalk_3330 or MetaCyc_GHP2_1178_MONOMER or MetaCyc_GHP2_3365_MONOMER

2. L-Aspartate-4-semialdehyde:NADP+ oxidoreductase (phosphorylating), EC 1.2.1.11
   H(+) + 4-phosphonato-L-aspartic acid(2-) + NADPH <=> L-aspartate 4-semialdehyde + NADP(+) + phosphate  (intracellular)
   Genes: Dalk_2571 or MetaCyc_GHP2_2597_MONOMER

3. L-Homoserine:NAD+ oxidoreductase, EC 1.1.1.3
   H(+) + NADH(2-) + L-aspartate 4-semialdehyde <=> L-homoserine zwitterion + NAD(+)  (intracellular)
   Genes: Dalk_0711

4. L-homoserine:NADP+ oxidoreductase, EC 1.1.1.3
   H(+) + L-aspartate 4-semialdehyde + NADPH <=> L-homoserine zwitterion + NADP(+)  (intracellular)
   Genes: Dalk_0711 or MetaCyc_GHP2_717_MONOMER

5. 2,3,4,5-Tetrahydrodipicolinate:NADP+ oxidoreductase, EC 1.3.1.26
   H(+) + NADPH + (S)-2,3-dihydrodipicolinate <=> (S)-2,3,4,5-tetrahydrodipicolinate(2-) + NADP(+)  (intracellular)
   Genes: Dalk_0961

6. LL-2,6-diaminoheptanedioate:2-oxoglutarate aminotransferase, EC 2.6.1.83
   H(+) + H2O + (S)-2,3,4,5-tetrahydrodipicolinate(2-) + L-glutamate <=> 2-oxoglutarate + (2S,6S)-2,6-diaminopimelic acid dizwitterion  (intracellular)
   Genes: Dalk_0414

7. N-Succinyl-LL-2,6-diaminoheptanedioate amidohydrolase, EC 3.5.1.18
   succinate(2-) + (2S,6S)-2,6-diaminopimelic acid dizwitterion <=> N-(3-carboxylatopropionyl)-LL-2,6-diaminopimelate(2-) + H2O  (intracellular)
   Genes: Dalk_4098

8. LL-2,6-Diaminoheptanedioate 2-epimerase, EC 5.1.1.7
   (2S,6S)-2,6-diaminopimelic acid dizwitterion <=> meso-2,6-diaminopimelic acid dizwitterion  (intracellular)
   Genes: Dalk_0413 or MetaCyc_GHP2_415_MONOMER

9. meso-2,6-diaminoheptanedioate carboxy-lyase (L-lysine-forming), EC 4.1.1.20
   H(+) + meso-2,6-diaminopimelic acid dizwitterion <=> CO(2) + L-lysinium(1+)  (intracellular)
   Genes: Dalk_0412 or Dalk_1414 or Dalk_4029 or MetaCyc_GHP2_414_MONOMER or MetaCyc_GHP2_1424_MONOMER or MetaCyc_GHP2_1519_MONOMER or MetaCyc_GHP2_4079_MONOMER

10. N6-(L-1,3-Dicarboxypropyl)-L-lysine:NAD+ oxidoreductase (L-lysine-forming), EC 1.5.1.7
   H2O + L-saccharopine + NAD(+) <=> H(+) + NADH(2-) + 2-oxoglutarate + L-lysinium(1+)  (intracellular)
   Genes: Dalk_4658

11. acetyl-CoA:2-oxoglutarate C-acetyltransferase (thioester-hydrolysing, carboxymethyl forming), EC 2.3.3.14, 4.1.3.21
   H2O + 2-oxoglutarate + acetyl-CoA(4-) <=> H(+) + (2R)-homocitrate + CoA  (intracellular)
   Genes: Dalk_1511

12. 2-Hydroxybutane-1,2,4-tricarboxylate hydro-lyase, EC 4.2.1.114, 4.2.1.36, 4.2.1.79
   H2O + but-1-ene-1,2,4-tricarboxylate <=> (2R)-homocitrate  (intracellular)
   Genes: Dalk_3952

13. 2,3,4,5-Tetrahydrodipicolinate:NAD+ oxidoreductase, EC 1.3.1.26
   H(+) + NADH(2-) + (S)-2,3-dihydrodipicolinate <=> (S)-2,3,4,5-tetrahydrodipicolinate(2-) + NAD(+)  (intracellular)
   Genes: Dalk_0961

14. R04336, EC 3.5.99.-
   H(+) + H2O + (S)-2,3,4,5-tetrahydrodipicolinate(2-) <=> (S)-2-amino-6-oxopimelate  (intracellular)

15. UDP-N-acetylmuramoyl-L-alanyl-D-glutamate:(L)-meso-2,6-diaminoheptanedioate gamma-ligase (ADP-forming), EC 6.3.2.13
   H(+) + UDP-N-acetylmuramoyl-L-alanyl-D-gamma-glutamyl-meso-2,6-diaminoheptanedioate(4-) + ADP + phosphate <=> ATP + meso-2,6-diaminopimelic acid dizwitterion + UDP-N-acetylmuramoyl-L-alanyl-D-glutamate(4-)  (intracellular)
   Genes: Dalk_3136 or MetaCyc_GHP2_3170_MONOMER

16. L-aspartate-4-semialdehyde hydro-lyase [adding pyruvate and cyclizing; (2S,4S)-4-hydroxy-2,3,4,5-tetrahydrodipicolinate-forming], EC 4.3.3.-, 4.3.3.7
   pyruvate + L-aspartate 4-semialdehyde <=> H(+) + H2O + (4S)-4-hydroxy-2,3,4,5-tetrahydro-(2S)-dipicolinate  (intracellular)
   Genes: Dalk_1667 or Dalk_4106 or MetaCyc_GHP2_1682_MONOMER or MetaCyc_GHP2_4157_MONOMER

17. UDP-N-acetylmuramoyl-L-alanyl-D-glutamyl-meso-2,6-diaminoheptanedioate:D-alanyl-D-alanine ligase(ADP-forming), EC 6.3.2.10, 6.3.2.15
   H(+) + UDP-N-acetylmuramoyl-L-alanyl-D-glutamyl-6-carboxy-L-lysyl-D-alanyl-D-alanine + ADP + phosphate <=> UDP-N-acetylmuramoyl-L-alanyl-D-gamma-glutamyl-meso-2,6-diaminoheptanedioate(4-) + ATP + D-alanyl-D-alanine  (intracellular)
   Genes: Dalk_3135 or MetaCyc_GHP2_3169_MONOMER